Protoheme biosynthesis in Dirofilaria immitis

Class: Porphyrin-containing compound metabolism. Proteins placed by automatic annotation (unreviewed entries).

Sub-pathway: protoheme from protoporphyrin-IX
Step 1 of 1: protoporphyrin ferrochelatase (EC 4.98.1.1). Genes: FC (G8Z3I5)
  heme b + 2 H(+) = protoporphyrin IX + Fe(2+) [RHEA:22584]
